DUMP biosynthesis in Kangiella geojedonensis

Class: Pyrimidine metabolism. Proteins placed by automatic annotation (unreviewed entries).

Sub-pathway: dUMP from dCTP (dUTP route)
Step 1 of 2: dCTP deaminase (EC 3.5.4.13). Genes: dcd (TQ33_1367, A0A0F6TRA0)
  dCTP + H2O + H(+) = dUTP + NH4(+) [RHEA:22680]
